A KEGG organism pathway
Organism: Cryptococcus tetragattii (Eukaryotes > Fungi > Basidiomycetes > Tremellomycetes)
Projected from a reference pathway through KEGG orthologs, so not all of it need apply to this organism.

Reactions
  UDP-glucose => UDP-glucuronate. UDP-glucose + H2O + 2 NAD+ <=> UDP-glucuronate + 2 NADH + 2 H+ (R00286, EC 1.1.1.22). Catalysed by UDPglucose 6-dehydrogenase: I308_100033 (91986891).
  D-Mannose 1-phosphate <=> GDP-mannose. GTP + D-Mannose 1-phosphate <=> Diphosphate + GDP-mannose (R00885, EC 2.7.7.13). Catalysed by mannose-1-phosphate guanylyltransferase: I308_101981 (91988839), I308_104230 (91991086).
  Ferricytochrome b5 => Ferrocytochrome b5. NADH + 2 Ferricytochrome b5 <=> NAD+ + 2 Ferrocytochrome b5 + H+ (R00100, EC 1.6.2.2). Catalysed by cytochrome-b5 reductase: I308_102773 (91989629), I308_105803 (91992658), I308_106241 (91993096).
  D-Glucose 1-phosphate <=> UDP-glucose. UTP + D-Glucose 1-phosphate <=> Diphosphate + UDP-glucose (R00289, EC 2.7.7.9). Catalysed by UTP--glucose-1-phosphate uridylyltransferase: I308_102052 (91988910).
  N-Acetyl-alpha-D-glucosamine 1-phosphate => UDP-N-acetyl-alpha-D-glucosamine. UTP + N-Acetyl-alpha-D-glucosamine 1-phosphate <=> Diphosphate + UDP-N-acetyl-alpha-D-glucosamine (R00416, EC 2.7.7.23). Catalysed by UDP-N-acetylglucosamine/UDP-N-acetylgalactosamine diphosphorylase: I308_103856 (91990712).

The pathway described above: O-Antigen nucleotide sugar biosynthesis - Cryptococcus tetragattii
KEGG pathway cteg00541
Class: Metabolism > Glycan biosynthesis and metabolism
